A KEGG organism pathway
Organism: Rhizobium tropici (Prokaryotes > Bacteria > Alphaproteobacteria > Rhizobium)
The steps and any description are KEGG's general ones. This genome's genes are matched to them by orthology.

Reactions:
D-Glucose 1-phosphate => dTDP-glucose. dTTP + D-Glucose 1-phosphate <=> Diphosphate + dTDP-glucose (R02328, EC 2.7.7.24). Catalysed by glucose-1-phosphate thymidylyltransferase: rfbA (RTCIAT899_CH18310).
dTDP-glucose => dTDP-4-oxo-6-deoxy-D-glucose. dTDP-glucose <=> dTDP-4-oxo-6-deoxy-D-glucose + H2O (R06513, EC 4.2.1.46). Catalysed by dTDP-glucose 4,6-dehydratase: rfbB (RTCIAT899_CH18320).

Name of this pathway: Acarbose and validamycin biosynthesis - Rhizobium tropici
KEGG pathway rtr00525
Class: Metabolism > Biosynthesis of other secondary metabolites
